Organism: Pseudonocardia oroxyli. Proteins placed by automatic annotation (unreviewed entries).

Sub-pathway: sirohydrochlorin from precorrin-2
Step 1 of 1: precorrin-2 dehydrogenase (EC 1.3.1.76). Genes: SAMN05216377_10451 (A0A1G7JH17)
  precorrin-2 + NAD(+) = sirohydrochlorin + NADH + 2 H(+) [RHEA:15613]

Pathway: siroheme biosynthesis (porphyrin-containing compound metabolism) in Pseudonocardia oroxyli.
